A KEGG organism pathway
Organism: Psychromonas ingrahamii (Prokaryotes > Bacteria > other Gammaproteobacteria > Psychromonas)
Derived from the reference map by orthology, which does not show that the pathway is active here.

Reaction sequence 1:
1) D-Erythrose 4-phosphate <=> 4-Phospho-D-erythronate. D-Erythrose 4-phosphate + NAD+ + H2O <=> 4-Phospho-D-erythronate + NADH + H+ (R01825, EC 1.2.1.72). Catalysed by D-erythrose 4-phosphate dehydrogenase: Ping_1771.
2) 4-Phospho-D-erythronate <=> 2-Oxo-3-hydroxy-4-phosphobutanoate. 4-Phospho-D-erythronate + NAD+ <=> 2-Oxo-3-hydroxy-4-phosphobutanoate + NADH + H+ (R04210, EC 1.1.1.290). Catalysed by erythronate-4-phosphate dehydrogenase: Ping_1994.
3) 2-Oxo-3-hydroxy-4-phosphobutanoate <=> O-Phospho-4-hydroxy-L-threonine. O-Phospho-4-hydroxy-L-threonine + 2-Oxoglutarate <=> 2-Oxo-3-hydroxy-4-phosphobutanoate + L-Glutamate (R05085, EC 2.6.1.52). Catalysed by phosphoserine aminotransferase: Ping_0508, Ping_1115.
4) O-Phospho-4-hydroxy-L-threonine => 2-Amino-3-oxo-4-phosphonooxybutyrate. O-Phospho-4-hydroxy-L-threonine + NAD+ <=> 2-Amino-3-oxo-4-phosphonooxybutyrate + NADH + H+ (R05681, EC 1.1.1.262). Catalysed by 4-hydroxythreonine-4-phosphate dehydrogenase: Ping_1048.
5) 2-Amino-3-oxo-4-phosphonooxybutyrate => 3-Amino-2-oxopropyl phosphate. 2-Amino-3-oxo-4-phosphonooxybutyrate <=> 3-Amino-2-oxopropyl phosphate + CO2 (R07406, EC 1.1.1.262). Catalysed by 4-hydroxythreonine-4-phosphate dehydrogenase: Ping_1048.
6) 3-Amino-2-oxopropyl phosphate => Pyridoxine phosphate. 3-Amino-2-oxopropyl phosphate + 1-Deoxy-D-xylulose 5-phosphate <=> Pyridoxine phosphate + Orthophosphate + 2 H2O (R05838, EC 2.6.99.2). Catalysed by pyridoxine 5-phosphate synthase: Ping_0643.
7) Pyridoxine phosphate => Pyridoxal phosphate. Pyridoxine phosphate + Oxygen <=> Hydrogen peroxide + Pyridoxal phosphate (R00278, EC 1.4.3.5). Catalysed by pyridoxamine 5'-phosphate oxidase: Ping_1481.

Further reactions:
  O-Phospho-4-hydroxy-L-threonine => 4-Hydroxy-L-threonine. O-Phospho-4-hydroxy-L-threonine + H2O <=> 4-Hydroxy-L-threonine + Orthophosphate (R05086, EC 4.2.3.1). Catalysed by threonine synthase: Ping_1277.
  Pyridoxal phosphate => Pyridoxal. Pyridoxal phosphate + H2O <=> Pyridoxal + Orthophosphate (R00173, EC 3.1.3.74). Catalysed by sugar-phosphatase / pyridoxal phosphatase: Ping_3398.
  Pyridoxine <=> Pyridoxal. Pyridoxine + Oxygen <=> Pyridoxal + Hydrogen peroxide (R01711, EC 1.4.3.5). Catalysed by pyridoxamine 5'-phosphate oxidase: Ping_1481.
  Pyridoxine phosphate => Pyridoxine. Pyridoxine + Orthophosphate <=> Pyridoxine phosphate + H2O (R01911, EC 3.1.3.74). Catalysed by sugar-phosphatase / pyridoxal phosphatase: Ping_3398.
  Pyridoxamine phosphate => Pyridoxal phosphate. Pyridoxamine phosphate + H2O + Oxygen <=> Pyridoxal phosphate + Ammonia + Hydrogen peroxide (R00277, EC 1.4.3.5). Catalysed by pyridoxamine 5'-phosphate oxidase: Ping_1481.
  Pyridoxamine <=> Pyridoxal. Pyridoxamine + H2O + Oxygen <=> Pyridoxal + Ammonia + Hydrogen peroxide (R01710, EC 1.4.3.5). Catalysed by pyridoxamine 5'-phosphate oxidase: Ping_1481.

The pathway described above: Vitamin B6 metabolism - Psychromonas ingrahamii
KEGG pathway pin00750
Class: Metabolism > Metabolism of cofactors and vitamins

Modules complete in this genome:
  Pyridoxal phosphate biosynthesis, erythrose-4P => pyridoxal-P (M00124)
